Organism: Mycolicibacterium elephantis DSM 44368. Proteins placed by automatic annotation (unreviewed entries).

Sub-pathway: CO(2) and NH(3) from urea (urease route)
Step 1 of 1: urease (EC 3.5.1.5). Genes: ureB (MELE44368_14015, A0A439DXM4), ureA (MELE44368_14020, A0A439DXN1), ureC (MELE44368_14010, A0A439DXN6)
  urea + 2 H2O + H(+) = hydrogencarbonate + 2 NH4(+) [RHEA:20557]

Pathway: urea degradation (nitrogen metabolism) in Mycolicibacterium elephantis DSM 44368.
